A KEGG organism pathway
Organism: Taeniopygia guttata (zebra finch) (Eukaryotes > Animals > Birds > Passeriformes)
The steps and any description are KEGG's general ones. This genome's genes are matched to them by orthology.

## Reaction sequence 1
(1) Glycine + Lipoylprotein <=> [Protein]-S8-aminomethyldihydrolipoyllysine + CO2 (R03425, EC 1.4.4.2). Catalysed by glycine cleavage system P protein (glycine dehydrogenase): GLDC (100231195).
(2) [Protein]-S8-aminomethyldihydrolipoyllysine + Tetrahydrofolate <=> Dihydrolipoylprotein + 5,10-Methylenetetrahydrofolate + Ammonia (R04125, EC 2.1.2.10). Catalysed by glycine cleavage system T protein (aminomethyltransferase): AMT (100223031).
(3) Dihydrolipoylprotein <=> Lipoylprotein. Dihydrolipoylprotein + NAD+ <=> Lipoylprotein + NADH + H+ (R03815, EC 1.8.1.4). Catalysed by dihydrolipoyl dehydrogenase: DLD (100230199).
(4) From the substrate of step 2: Glycine + Tetrahydrofolate => Ammonia + 5,10-Methylenetetrahydrofolate. Glycine + Tetrahydrofolate + NAD+ <=> 5,10-Methylenetetrahydrofolate + Ammonia + CO2 + NADH + H+ (R01221, EC 1.4.1.27). Catalysed by glycine cleavage system P protein (glycine dehydrogenase): GLDC; dihydrolipoyl dehydrogenase: DLD; glycine cleavage system T protein (aminomethyltransferase): AMT; glycine cleavage system H protein: GCSH (100226063).

## Reaction sequence 2
(1) Octanoyl-[acp] => [Glycine cleavage system H]-N6-octanoyl-L-lysine. Octanoyl-[acp] + Glycine cleavage system H <=> [Glycine cleavage system H]-N6-octanoyl-L-lysine + Acyl-carrier protein (R12428, EC 2.3.1.181). Catalysed by lipoyl(octanoyl) transferase 2: LIPT2 (100225274).
(2) [Glycine cleavage system H]-N6-octanoyl-L-lysine => Dihydrolipoylprotein. [Glycine cleavage system H]-N6-octanoyl-L-lysine + [Fe-S] cluster scaffold protein carrying a [4Fe-4S]2+ cluster + 2 S-Adenosyl-L-methionine + 2 Reduced [2Fe-2S] ferredoxin + 8 H+ <=> Dihydrolipoylprotein + [Fe-S] cluster scaffold protein + 2 Hydrogen sulfide + 4 Fe2+ + 2 L-Methionine + 2 5'-Deoxyadenosine + 2 Oxidized [2Fe-2S] ferredoxin (R12424, EC 2.8.1.8). Catalysed by lipoyl synthase: LIAS (100230377).
(3) Dihydrolipoylprotein => Enzyme N6-(dihydrolipoyl)lysine. Dihydrolipoylprotein + Lipoyl-carrier protein E2 <=> Glycine cleavage system H + Enzyme N6-(dihydrolipoyl)lysine (R12432, EC 2.3.1.204). Catalysed by lipoyltransferase 1: LIPT1 (100221753).

## Reaction sequence 3
(1) Octanoyl-[acp] => [Lipoyl-carrier protein E2]-N6-octanoyl-L-lysine. Octanoyl-[acp] + Lipoyl-carrier protein E2 <=> [Lipoyl-carrier protein E2]-N6-octanoyl-L-lysine + Acyl-carrier protein (R12427, EC 2.3.1.181). Catalysed by lipoyltransferase 1: LIPT1.
(2) [Lipoyl-carrier protein E2]-N6-octanoyl-L-lysine => Enzyme N6-(dihydrolipoyl)lysine. [Lipoyl-carrier protein E2]-N6-octanoyl-L-lysine + [Fe-S] cluster scaffold protein carrying a [4Fe-4S]2+ cluster + 2 S-Adenosyl-L-methionine + 2 Reduced [2Fe-2S] ferredoxin + 8 H+ <=> Enzyme N6-(dihydrolipoyl)lysine + [Fe-S] cluster scaffold protein + 2 Hydrogen sulfide + 4 Fe2+ + 2 L-Methionine + 2 5'-Deoxyadenosine + 2 Oxidized [2Fe-2S] ferredoxin (R12423, EC 2.8.1.8). Catalysed by lipoyl synthase: LIAS.
(3) From the substrate of step 1: Octanoyl-[acp] => [Glycine cleavage system H]-N6-octanoyl-L-lysine. Reaction R12428 (LIPT2), as in step 1 of reaction sequence 2.
(4) [Glycine cleavage system H]-N6-octanoyl-L-lysine => Dihydrolipoylprotein. Reaction R12424 (LIAS), as in step 2 of reaction sequence 2.

## Further reactions
* Pyruvate + Thiamin diphosphate => 2-(alpha-Hydroxyethyl)thiamine diphosphate. Pyruvate + Thiamin diphosphate <=> 2-(alpha-Hydroxyethyl)thiamine diphosphate + CO2 (R00014, EC 1.2.4.1). Catalysed by pyruvate dehydrogenase E1 component subunit alpha: PDHA1 (100225079).
* 2-(alpha-Hydroxyethyl)thiamine diphosphate + Enzyme N6-(lipoyl)lysine <=> [Dihydrolipoyllysine-residue acetyltransferase] S-acetyldihydrolipoyllysine + Thiamin diphosphate (R03270, EC 1.2.4.1). Catalysed by pyruvate dehydrogenase E1 component subunit alpha: PDHA1.
* [Dihydrolipoyllysine-residue acetyltransferase] S-acetyldihydrolipoyllysine => Acetyl-CoA + Enzyme N6-(dihydrolipoyl)lysine. Acetyl-CoA + Enzyme N6-(dihydrolipoyl)lysine <=> CoA + [Dihydrolipoyllysine-residue acetyltransferase] S-acetyldihydrolipoyllysine (R02569, EC 2.3.1.12). Catalysed by pyruvate dehydrogenase E2 component (dihydrolipoyllysine-residue acetyltransferase): DLAT (100221470).
* Enzyme N6-(dihydrolipoyl)lysine <=> Enzyme N6-(lipoyl)lysine. Enzyme N6-(dihydrolipoyl)lysine + NAD+ <=> Enzyme N6-(lipoyl)lysine + NADH + H+ (R07618, EC 1.8.1.4). Catalysed by dihydrolipoyl dehydrogenase: DLD.
* Links Enzyme N6-(dihydrolipoyl)lysine + 2-Methylpropanoyl-CoA and [Dihydrolipoyllysine-residue (2-methylpropanoyl)transferase] S-(2-methylpropanoyl)dihydrolipoyllysine. 2-Methylpropanoyl-CoA + Enzyme N6-(dihydrolipoyl)lysine <=> CoA + [Dihydrolipoyllysine-residue (2-methylpropanoyl)transferase] S-(2-methylpropanoyl)dihydrolipoyllysine (R02662, EC 2.3.1.168). Catalysed by 2-oxoisovalerate dehydrogenase E2 component (dihydrolipoyl transacylase): DBT (100229215).
* Links Enzyme N6-(dihydrolipoyl)lysine + (S)-2-Methylbutanoyl-CoA and [Dihydrolipoyllysine-residue (2-methylpropanoyl)transferase] S-(2-methylbutanoyl)dihydrolipoyllysine. (S)-2-Methylbutanoyl-CoA + Enzyme N6-(dihydrolipoyl)lysine <=> CoA + [Dihydrolipoyllysine-residue (2-methylpropanoyl)transferase] S-(2-methylbutanoyl)dihydrolipoyllysine (R03174, EC 2.3.1.168). Catalysed by 2-oxoisovalerate dehydrogenase E2 component (dihydrolipoyl transacylase): DBT.
* Links Enzyme N6-(dihydrolipoyl)lysine + 3-Methylbutanoyl-CoA and [Dihydrolipoyllysine-residue (2-methylpropanoyl)transferase] S-(3-methylbutanoyl)dihydrolipoyllysine. 3-Methylbutanoyl-CoA + Enzyme N6-(dihydrolipoyl)lysine <=> CoA + [Dihydrolipoyllysine-residue (2-methylpropanoyl)transferase] S-(3-methylbutanoyl)dihydrolipoyllysine (R04097, EC 2.3.1.168). Catalysed by 2-oxoisovalerate dehydrogenase E2 component (dihydrolipoyl transacylase): DBT.
* 2-Oxoglutarate + Thiamin diphosphate => 3-Carboxy-1-hydroxypropyl-ThPP. 2-Oxoglutarate + Thiamin diphosphate <=> 3-Carboxy-1-hydroxypropyl-ThPP + CO2 (R00621, EC 1.2.4.2). Catalysed by 2-oxoglutarate dehydrogenase E1 component: OGDHL (100227041), OGDH (100229811).
* 3-Carboxy-1-hydroxypropyl-ThPP + Enzyme N6-(lipoyl)lysine <=> [Dihydrolipoyllysine-residue succinyltransferase] S-succinyldihydrolipoyllysine + Thiamin diphosphate (R03316, EC 1.2.4.2). Catalysed by 2-oxoglutarate dehydrogenase E1 component: OGDHL, OGDH.
* Links Thiamin diphosphate + 3-Methyl-2-oxobutanoic acid and 2-Methyl-1-hydroxypropyl-ThPP. 3-Methyl-2-oxobutanoic acid + Thiamin diphosphate <=> 2-Methyl-1-hydroxypropyl-ThPP + CO2 (R07599, EC 1.2.4.4). Catalysed by 2-oxoisovalerate dehydrogenase E1 component subunit beta: BCKDHB (100229803).
* Links 2-Methyl-1-hydroxypropyl-ThPP + Enzyme N6-(lipoyl)lysine and Thiamin diphosphate + [Dihydrolipoyllysine-residue (2-methylpropanoyl)transferase] S-(2-methylpropanoyl)dihydrolipoyllysine. 2-Methyl-1-hydroxypropyl-ThPP + Enzyme N6-(lipoyl)lysine <=> [Dihydrolipoyllysine-residue (2-methylpropanoyl)transferase] S-(2-methylpropanoyl)dihydrolipoyllysine + Thiamin diphosphate (R07600, EC 1.2.4.4). Catalysed by 2-oxoisovalerate dehydrogenase E1 component subunit beta: BCKDHB.
* Links Thiamin diphosphate + 4-Methyl-2-oxopentanoate and 3-Methyl-1-hydroxybutyl-ThPP. 4-Methyl-2-oxopentanoate + Thiamin diphosphate <=> 3-Methyl-1-hydroxybutyl-ThPP + CO2 (R07601, EC 1.2.4.4). Catalysed by 2-oxoisovalerate dehydrogenase E1 component subunit beta: BCKDHB.
* Links 3-Methyl-1-hydroxybutyl-ThPP + Enzyme N6-(lipoyl)lysine and Thiamin diphosphate + [Dihydrolipoyllysine-residue (2-methylpropanoyl)transferase] S-(3-methylbutanoyl)dihydrolipoyllysine. 3-Methyl-1-hydroxybutyl-ThPP + Enzyme N6-(lipoyl)lysine <=> [Dihydrolipoyllysine-residue (2-methylpropanoyl)transferase] S-(3-methylbutanoyl)dihydrolipoyllysine + Thiamin diphosphate (R07602, EC 1.2.4.4). Catalysed by 2-oxoisovalerate dehydrogenase E1 component subunit beta: BCKDHB.
* Links Thiamin diphosphate + (S)-3-Methyl-2-oxopentanoic acid and 2-Methyl-1-hydroxybutyl-ThPP. (S)-3-Methyl-2-oxopentanoic acid + Thiamin diphosphate <=> 2-Methyl-1-hydroxybutyl-ThPP + CO2 (R07603, EC 1.2.4.4). Catalysed by 2-oxoisovalerate dehydrogenase E1 component subunit beta: BCKDHB.
* Links 2-Methyl-1-hydroxybutyl-ThPP + Enzyme N6-(lipoyl)lysine and Thiamin diphosphate + [Dihydrolipoyllysine-residue (2-methylpropanoyl)transferase] S-(2-methylbutanoyl)dihydrolipoyllysine. 2-Methyl-1-hydroxybutyl-ThPP + Enzyme N6-(lipoyl)lysine <=> [Dihydrolipoyllysine-residue (2-methylpropanoyl)transferase] S-(2-methylbutanoyl)dihydrolipoyllysine + Thiamin diphosphate (R07604, EC 1.2.4.4). Catalysed by 2-oxoisovalerate dehydrogenase E1 component subunit beta: BCKDHB.
* Thiamin diphosphate + 2-Oxoadipate => 4-Carboxy-1-hydroxybutyryl-ThPP. 2-Oxoadipate + Thiamin diphosphate <=> 4-Carboxy-1-hydroxybutyryl-ThPP + CO2 (R13166, EC 1.2.4.-). Catalysed by 2-oxoadipate dehydrogenase E1 component: DHTKD1 (100227746).
* 4-Carboxy-1-hydroxybutyryl-ThPP + Enzyme N6-(lipoyl)lysine <=> [Dihydrolipoyllysine-residue succinyltransferase] S-glutaryldihydrolipoyllysine + Thiamin diphosphate (R13167, EC 1.2.4.-). Catalysed by 2-oxoadipate dehydrogenase E1 component: DHTKD1.
* [Dihydrolipoyllysine-residue succinyltransferase] S-glutaryldihydrolipoyllysine => Enzyme N6-(dihydrolipoyl)lysine + Glutaryl-CoA. Glutaryl-CoA + Enzyme N6-(dihydrolipoyl)lysine <=> CoA + [Dihydrolipoyllysine-residue succinyltransferase] S-glutaryldihydrolipoyllysine (R02571, EC 2.3.1.61). Catalysed by 2-oxoglutarate dehydrogenase E2 component (dihydrolipoamide succinyltransferase): DLST (100226824).
* [Dihydrolipoyllysine-residue succinyltransferase] S-succinyldihydrolipoyllysine => Succinyl-CoA + Enzyme N6-(dihydrolipoyl)lysine. Succinyl-CoA + Enzyme N6-(dihydrolipoyl)lysine <=> CoA + [Dihydrolipoyllysine-residue succinyltransferase] S-succinyldihydrolipoyllysine (R02570, EC 2.3.1.61). Catalysed by 2-oxoglutarate dehydrogenase E2 component (dihydrolipoamide succinyltransferase): DLST.
* Lipoyl-AMP => Enzyme N6-(lipoyl)lysine. Lipoyl-AMP + Lipoyl-carrier protein E2 <=> Enzyme N6-(lipoyl)lysine + AMP (R12450). Catalysed by lipoyltransferase 1: LIPT1.

Name of this pathway: Lipoic acid metabolism - Taeniopygia guttata (zebra finch)
KEGG pathway tgu00785
Class: Metabolism > Metabolism of cofactors and vitamins

## Modules complete in this genome
* Glycine cleavage system (M00621)
* Lipoic acid biosynthesis, eukaryotes, octanoyl-ACP => dihydrolipoyl-H (M00882)
* Lipoic acid biosynthesis, animals and bacteria, octanoyl-ACP => dihydrolipoyl-H => dihydrolipoyl-E2 (M00883)
